# Coenzyme metabolism > tetrahydrofolate metabolism > folyl-polyglutamate synthetase

Organism: Cucumis sativus L.
Source: MapMan bin assignment (PLAZA 5.0)

Genes assigned to this bin (2):
- CsaV3_3G040860
- CsaV3_5G037300

Identifier: 7.5.6
Parent bin: Coenzyme metabolism > tetrahydrofolate metabolism
